# Glycerolipid metabolism - Augochlora pura
KEGG pathway apur00561
Organism: Augochlora pura (Eukaryotes > Animals > Insects > Hymenoptera)
Projected from a reference pathway through KEGG orthologs, so not all of it need apply to this organism.
Only part of this genome's gene assignments is listed here.
Class: Metabolism > Lipid metabolism

[Triacylglycerol biosynthesis (module M00089, partly present)]
(1) sn-Glycerol 3-phosphate => 1-Acyl-sn-glycerol 3-phosphate. Reaction R00851.
(2) 1-Acyl-sn-glycerol 3-phosphate => Phosphatidate. Phosphatidate + CoA <=> 1-Acyl-sn-glycerol 3-phosphate + Acyl-CoA (R02241, EC 2.3.1.51). Catalysed by lysocardiolipin and lysophospholipid acyltransferase: 144473145.
(3) Phosphatidate => 1,2-Diacyl-sn-glycerol. Phosphatidate + H2O <=> 1,2-Diacyl-sn-glycerol + Orthophosphate (R02239, EC 3.1.3.4). Catalysed by phospholipid phosphatase: Wun (144473466); phosphatidate phosphatase LPIN: Lpin (144471446).
(4) 1,2-Diacyl-sn-glycerol => Triacylglycerol. Reaction R02251.

[Further reactions]
* 1-Acylglycerol => Glycerol. 1-Acylglycerol + H2O <=> Glycerol + Fatty acid (R01351, EC 3.1.1.23). Catalysed by abhydrolase domain-containing protein 16A: 144473391.
* Glycerol => sn-Glycerol 3-phosphate. ATP + Glycerol <=> ADP + sn-Glycerol 3-phosphate (R00847, EC 2.7.1.30). Catalysed by glycerol kinase: 144469441, Gk1 (144474269).
* 1-Acylglycerol => 1,2-Diacyl-sn-glycerol. Acyl-CoA + 1-Acylglycerol <=> CoA + 1,2-Diacyl-sn-glycerol (R03755, EC 2.3.1.22). Catalysed by DGAT1/2-independent enzyme synthesizing storage lipids: 144474896.
* 1-Acylglycerol => 1,2-Diacyl-sn-glycerol. 2,3-Dehydroacyl-CoA + 1-Acylglycerol <=> CoA + 1,2-Diacyl-sn-glycerol (R03756, EC 2.3.1.22). Catalysed by DGAT1/2-independent enzyme synthesizing storage lipids: 144474896.
* Glycerol <=> D-Glyceraldehyde. Glycerol + NAD+ <=> D-Glyceraldehyde + NADH + H+ (R01036, EC 1.1.1.21). Catalysed by aldehyde reductase: 144478793.
* Glycerol <=> D-Glyceraldehyde. Glycerol + NADP+ <=> D-Glyceraldehyde + NADPH + H+ (R01041, EC 1.1.1.21). Catalysed by aldehyde reductase: 144478793.
